Cysteine degradation

Organism: Medicago truncatula
Source: Plant Reactome R-MTR-1119612; GO: L-cysteine catabolic process (GO:0019448)

Inferred computationally, by protein orthology, from the curated rice pathway; names of forms and residue numbers follow that pathway's proteins.

Parent pathway: Amino acid catabolism

Steps (the source gives no order; links and order are inferred where one step's product is used by another):

Step 1. Formation of sulfite
S-sulfanylglutathione + H2O + O2 -> sulfite(2-) + GSH
Compartment: mitochondrial matrix
Catalyst: gene10854, sulfur dioxygenase activity (EC 1.13.11.18)
Where:
  GSH = glutathione
Followed by: step 2

Step 2. Conversion of sulfite to sulfate
H2O + sulfite(2-) + O2 -> H2O2 + SO4(2-)
Compartment: mitochondrial matrix
Catalyst: Homologues of Sulfite oxidase, sulfite oxidase activity (EC 1.8.3.1)
Where:
  SO4(2-) = sulfate
  Homologues of Sulfite oxidase = any of LOC25495738, LOC25497915

Step 3. Conversion of L-Cys to L-Ala
a protein L-cysteine + L-Cys -> L-Ala + a protein-S-sulfanylcysteine
Compartment: mitochondrial matrix
Catalyst: LOC11419692, cysteine desulfurase activity (EC 2.8.1.7)
Where:
  L-Cys = L-cysteine zwitterion
  L-Ala = L-alanine zwitterion

Step 4. Conversion of L-Cys to sulfide
H2O + L-Cys -> NH3 + S(2-) + PYR
Compartment: peroxisomal matrix
Catalyst: Homologues of L-cysteine desulfhydrase 2, L-cysteine desulfhydrase activity (EC 4.4.1.1)
Where:
  S(2-) = sulfide(2-)
  PYR = pyruvate
  Homologues of L-cysteine desulfhydrase 2 = any of LOC11407630, LOC11432056, LOC25485791

Step 5. Conversion of L-Cys to sulfide
H2O + L-Cys -> NH3 + PYR + S(2-)
Compartment: cytosol
Catalyst: Homologues of L-cysteine desulfhydrase 1, L-cysteine desulfhydrase activity (EC 4.4.1.1)
Where:
  Homologues of L-cysteine desulfhydrase 1 = any of LOC11407630, LOC11432056, LOC25485791

Step 6. Conversion of 3-mercaptopyruvate to pyruvate
3MPYR + HCN -> HSCN + PYR
Compartment: mitochondrial matrix
Catalyst: LOC25486951 [cytosol], 3-mercaptopyruvate sulfurtransferase activity (EC 2.8.1.2)
Where:
  3MPYR = 3-mercaptopyruvate
  HCN = hydrogen cyanide
  HSCN = thiocyanate

Members (8): LOC11407630, LOC11419692, LOC11432056, LOC25485791, LOC25486951, LOC25495738, LOC25497915, gene10854